AP1M2: predicted functional interactions
Reactome functional interaction network. Organism: Homo sapiens.

- AP1M2 has a predicted functional interaction (classifier score) with AP1G2 (0.96), AP1M1 (0.98), AP2B1 (0.96), AP2M1 (0.90), HEATR5B (0.89), RAB3A (0.89), RAB3D (0.89).